1,5-anhydrofructose degradation in Corynebacterium pseudopelargi
Subsystem of Corynebacterium-Pseudopelargi (paromita98/RECONSTRUCTION-OF-GENOME-SCALE-METABOLIC-MODEL), a genome-scale metabolic model of Corynebacterium pseudopelargi. It holds 7 reactions and 2 genes.

reaction | equation | compartment | EC | gene rule | PMID
rxn00558_c0: D-glucose-6-phosphate aldose-ketose-isomerase | D-glucose-6-phosphate <=> D-fructose-6-phosphate | cytosol | 5.3.1.9 | NZ_CP033898_1_1668844_1670478 | -
rxn00559_c0: D-mannose-6-phosphate aldose-ketose-isomerase | D-mannose-6-phosphate <=> D-fructose-6-phosphate | cytosol | 5.3.1.8 | NZ_CP033898_1_1817575_1816442 | -
rxn02380_c0: beta-D-Glucose 6-phosphate ketol-isomerase | beta-D-Glucose 6-phosphate <=> D-fructose-6-phosphate | cytosol | 5.3.1.9 | NZ_CP033898_1_1668844_1670478 | -
rxn00975_c0: ATP:D-mannose 6-phosphotransferase | ATP + D-Mannose => H+ + ADP + D-mannose-6-phosphate | cytosol | 2.7.1.7 | - | -
rxn15270_c0: D-mannose-6-phosphate aldose-ketose-isomerase | D-mannose-6-phosphate <=> 6-O-phosphonato-beta-D-fructofuranose | cytosol | 5.3.1.8 | NZ_CP033898_1_1817575_1816442 | -
rxn15364_c0: alpha-D-Glucose 6-phosphate ketol-isomerase | 6-O-phosphonato-alpha-D-glucopyranose <=> 6-O-phosphonato-beta-D-fructofuranose | cytosol | 5.3.1.9 | NZ_CP033898_1_1668844_1670478 | -
rxn01977_c0: alpha-D-Glucose 6-phosphate ketol-isomerase | D-glucose-6-phosphate <=> beta-D-Glucose 6-phosphate | cytosol | 5.3.1.9 | NZ_CP033898_1_1668844_1670478 | -

Genes: NZ_CP033898_1_1668844_1670478, NZ_CP033898_1_1817575_1816442